Organism: Actinidia chinensis
Source: MapMan bin assignment (PLAZA 5.0)

Genes assigned to this bin (6):
Actinidia34130, Actinidia26467, Actinidia11355, Actinidia25887, Actinidia20820, Actinidia35800

MapMan bin: Cytoskeleton organisation > microtubular network > Kinesin microtubule-based motor protein activities > motor protein (Kinesin-10)
Identifier: 20.1.3.9
Parent bin: Cytoskeleton organisation > microtubular network > Kinesin microtubule-based motor protein activities
